MapMan bin: Protein modification > targeting peptide maturation > endomembrane system > signal peptidase (SPP)
Species: Vaccinium macrocarpon
Database: MapMan bin assignment (PLAZA 5.0)
Identifier: 18.11.1.4
Parent bin: Protein modification > targeting peptide maturation > endomembrane system

Genes assigned to this bin (5):
- vmacro09831
- vmacro00430
- vmacro04023
- vmacro11365
- vmacro20937
